EMBL GEMs Streptomyces rochei NRRL B 2410: Nucleotide Salvage Pathway
Organism: Streptomyces rochei NRRL B 2410
107 reactions and 66 genes.
The model file names no subsystems; reactions are grouped by the subsystem or pathway that their identifiers have in BiGG, VMH, KEGG or MetaCyc, so a group may be only a fragment of its pathway.

1. 2',3'-cyclic-nucleotide phosphodiesterase (UMP) (periplasm) (23PDE2pp), EC 3.1.4.16
   2',3'-Cyclic UMP + H2O => 3'-UMP + H+  (periplasm)
   Genes: WP_086876717.1

2. 3'-nucleotidase (UMP) (periplasm) (3NTD2pp), EC 3.1.3.6
   3'-UMP + H2O => Phosphate + Uridine  (periplasm)
   Genes: WP_086876717.1

3. 2',3'-cyclic-nucleotide phosphodiesterase (CMP) (periplasm) (23PDE4pp), EC 3.1.4.16
   2',3'-Cyclic CMP + H2O => 3'-cmp + H+  (periplasm)
   Genes: WP_086876717.1

4. 3'-nucleotidase (CMP) (periplasm) (3NTD4pp), EC 3.1.3.6
   3'-cmp + H2O => Cytidine + Phosphate  (periplasm)
   Genes: WP_086876717.1

5. 2',3'-cyclic-nucleotide phosphodiesterase (AMP) (periplasm) (23PDE7pp), EC 3.1.4.16
   2',3'-Cyclic AMP + H2O => 3'-AMP + H+  (periplasm)
   Genes: WP_086876717.1

6. 3'-nucleotidase (AMP) (periplasm) (3NTD7pp), EC 3.1.3.6
   3'-AMP + H2O => Adenosine + Phosphate  (periplasm)
   Genes: WP_086876717.1

7. 2',3'-cyclic-nucleotide phosphodiesterase (GMP) (periplasm) (23PDE9pp), EC 3.1.4.16
   2',3'-Cyclic GMP + H2O => 3'-GMP + H+  (periplasm)
   Genes: WP_086876717.1

8. 3'-nucleotidase (GMP) (periplasm) (3NTD9pp), EC 3.1.3.6
   3'-GMP + H2O => Guanosine + Phosphate  (periplasm)
   Genes: WP_086876717.1

9. Adenylate kinase (ADK1), EC 2.7.4.3
   AMP + ATP <=> 2 ADP  (cytosol)
   Genes: WP_046249100.1

10. Adentylate kinase (GTP) (ADK3), EC 2.7.4.4
   AMP + GTP <=> ADP + GDP  (cytosol)
   Genes: WP_046249100.1

11. ATP amine hydrolysis (spontaneous) (ATPHs), EC 3.5.4.18
   ATP + H+ + H2O => ITP + Ammonium  (cytosol)
   Genes: none (spontaneous)

12. Adentylate kinase (ITP) (ADK4)
   AMP + ITP <=> ADP + IDP  (cytosol)
   Genes: WP_046249100.1

13. Nucleoside-triphosphatase (ITP) (NTP10), EC 3.6.1.5
   H2O + ITP => H+ + IDP + Phosphate  (cytosol)
   Genes: rsgA [WP_019326977_1] or WP_086878550.1

14. Nucleoside triphosphate pyrophosphorylase (itp) (NTPP9), EC 3.6.1.8
   H2O + ITP => H+ + IMP + Diphosphate  (cytosol)
   Genes: rdgB [WP_031019518_1]

15. Cytosine deaminase (CSND), EC 3.5.4.1
   Cytosine + H+ + H2O => Ammonium + Uracil  (cytosol)
   Genes: tadA [WP_031017801_1] or WP_086878159.1

16. Pyrimidine oxygenase (PYROX)
   H+ + NADH + O2 + Uracil => NAD+ + Ureidoacrylate peracid  (cytosol)
   Genes: P7W03_RS33615 [WP_019331164_1] and WP_086875993.1

17. Peroxyureidoacrylate hydrolase (URACPAH), EC 3.5.1.110
   H2O + Ureidoacrylate peracid => Carbamate + H+ + Peroxyaminoacrylate  (cytosol)

18. Carbamate deaminase (CBMD), EC 4.2.1.104
   Carbamate + 2 H+ => CO2 + Ammonium  (cytosol)
   Genes: none (spontaneous)

19. Peroxyaminoacrylate reductase (POAACR)
   NADH + Peroxyaminoacrylate => 3-Aminoacrylate + H2O + NAD+  (cytosol)
   Genes: WP_030968747.1

20. 3-aminoacrylate hydrolase (3AMACHYD), EC 3.5.1.-
   3-Aminoacrylate + H+ + H2O => Malonate semialdehyde + Ammonium  (cytosol)
   Genes: P7W03_RS04750 [WP_019327198_1] or WP_086877477.1

21. Uracil phosphoribosyltransferase (UPPRT), EC 2.4.2.9
   5-Phospho-alpha-D-ribose 1-diphosphate + Uracil => Diphosphate + UMP  (cytosol)
   Genes: upp [WP_029393037_1] or pyrR [WP_030973177_1]

22. 5'-nucleotidase (UMP) (NTD2), EC 3.1.3.5
   H2O + UMP => Phosphate + Uridine  (cytosol)
   Genes: WP_019328734.1 or WP_086876717.1

23. Uridine kinase  ATPUridine (URIK1), EC 2.7.1.48
   ATP + Uridine => ADP + H+ + UMP  (cytosol)
   Genes: WP_019324403.1 or WP_086876089.1

24. UMP kinase (UMPK), EC 2.7.4.4
   ATP + UMP <=> ADP + UDP  (cytosol)
   Genes: cmk [WP_019325342_1] or pyrH [WP_019328876_1]

25. Uridine kinase (GTP:Uridine) (URIK2), EC 2.7.1.48
   GTP + Uridine => GDP + H+ + UMP  (cytosol)
   Genes: WP_019324403.1 or WP_086876089.1

26. Cytidylate kinase (CMP) (CYTK1), EC 2.7.4.25
   ATP + CMP <=> ADP + CDP  (cytosol)
   Genes: cmk [WP_019325342_1]

27. Nucleoside-diphosphate kinase (ATP:CDP) (NDPK3), EC 2.7.4.6
   ATP + CDP <=> ADP + CTP  (cytosol)
   Genes: ndk [WP_019325390_1]

28. Nucleoside-triphosphatase (CTP) (NTP5), EC 3.6.1.5
   CTP + H2O => CDP + H+ + Phosphate  (cytosol)
   Genes: rsgA [WP_019326977_1] or WP_086878550.1

29. Ribonucleoside-diphosphate reductase (CDP) (RNDR3), EC 1.17.4.1
   CDP + Reduced thioredoxin => DCDP + H2O + Oxidized thioredoxin  (cytosol)
   Genes: WP_019326812.1 or trxA [WP_030975597_1] or WP_086878551.1

30. Cytidylate kinase (dCMP) (CYTK2), EC 2.7.4.25
   ATP + DCMP <=> ADP + DCDP  (cytosol)
   Genes: cmk [WP_019325342_1]

31. Nucleoside-diphosphate kinase (ATP:dCDP) (NDPK7), EC 2.7.4.6
   ATP + DCDP <=> ADP + DCTP  (cytosol)
   Genes: ndk [WP_019325390_1]

32. DCTP deaminase (DCTPD), EC 3.5.4.13
   DCTP + H+ + H2O => DUTP + Ammonium  (cytosol)
   Genes: dcd [WP_019324877_1]

33. DUTP diphosphatase (DUTPDP), EC 3.6.1.23
   DUTP + H2O => DUMP + H+ + Diphosphate  (cytosol)
   Genes: dut [WP_019325856_1]

34. 5'-nucleotidase (dUMP) (NTD1), EC 3.1.3.89
   DUMP + H2O => Deoxyuridine + Phosphate  (cytosol)
   Genes: WP_019328734.1 or WP_086876717.1

35. Deoxyuridine kinase (ATP:Deoxyuridine) (DURIK1), EC 2.7.1.21
   ATP + Deoxyuridine => ADP + DUMP + H+  (cytosol)
   Genes: P7W03_RS26895 [WP_019325841_1]

36. Nucleoside-diphosphate kinase (ATP:dUDP) (NDPK6), EC 2.7.4.6
   ATP + DUDP <=> ADP + DUTP  (cytosol)
   Genes: ndk [WP_019325390_1]

37. Nucleoside triphosphate pyrophosphorylase (dctp) (NTPP3), EC 3.6.1.65
   DCTP + H2O => DCMP + H+ + Diphosphate  (cytosol)
   Genes: P7W03_RS23550 [WP_019329225_1] or WP_086878788.1

38. 5'-nucleotidase (dCMP) (NTD3), EC 3.1.3.89
   DCMP + H2O => Deoxycytidine + Phosphate  (cytosol)
   Genes: WP_086876717.1

39. Deoxycytidine deaminase (DCYTD), EC 3.5.4.5
   Deoxycytidine + H+ + H2O => Deoxyuridine + Ammonium  (cytosol)

40. Nucleoside triphosphate pyrophosphorylase (ctp) (NTPP4), EC 3.6.1.8
   CTP + H2O => CMP + H+ + Diphosphate  (cytosol)
   Genes: P7W03_RS23550 [WP_019329225_1] or WP_086878788.1

41. Diguanylate cyclase (DGUNC)
   2 GTP => 2 Diphosphate + Cyclic diguanosine monophosphate  (cytosol)
   Genes: cdgB [WP_019326660_1] or phoR [WP_019326705_1] or P7W03_RS14760 [WP_019329973_1] or WP_030975666.1 or WP_078495106.1 or WP_086875671.1 or WP_086876322.1 or WP_086876556.1 or WP_086876728.1 or WP_086878649.1 or WP_086878724.1 or WP_086878767.1

42. GTP diphosphohydrolase (GTPH1), EC 3.6.1.5
   GTP + 2 H2O => GMP + 2 H+ + 2 Phosphate  (cytosol)
   Genes: WP_019325099.1

43. Guanylate kinase (GMP:ATP) (GK1), EC 2.7.4.8
   ATP + GMP <=> ADP + GDP  (cytosol)
   Genes: gmk [WP_030973164_1]

44. 5'-nucleotidase (GMP) (NTD9), EC 3.1.3.5
   GMP + H2O => Guanosine + Phosphate  (cytosol)
   Genes: WP_086876717.1

45. Purine-nucleoside phosphorylase (Guanosine) (PUNP3), EC 2.4.2.15
   Guanosine + Phosphate <=> Guanine + Alpha-D-Ribose 1-phosphate  (cytosol)
   Genes: P7W03_RS22760 [WP_019329087_1]

46. Guanine deaminase (GUAD), EC 3.5.4.3
   Guanine + H+ + H2O => Ammonium + Xanthine  (cytosol)
   Genes: P7W03_RS22970 [WP_030969355_1] or WP_086876126.1

47. Purine-nucleoside phosphorylase (Xanthosine) (PUNP7), EC 2.4.2.1
   Phosphate + Xanthosine <=> Alpha-D-Ribose 1-phosphate + Xanthine  (cytosol)
   Genes: P7W03_RS22760 [WP_019329087_1]

48. Purine-nucleoside phosphorylase (Adenosine) (PUNP1), EC 2.4.2.1
   Adenosine + Phosphate <=> Adenine + Alpha-D-Ribose 1-phosphate  (cytosol)
   Genes: P7W03_RS22760 [WP_019329087_1]

49. Adenine phosphoribosyltransferase (ADPT), EC 2.4.2.8
   Adenine + 5-Phospho-alpha-D-ribose 1-diphosphate => AMP + Diphosphate  (cytosol)
   Genes: WP_019325100.1

50. Purine-nucleoside phosphorylase (Deoxyadenosine) (PUNP2), EC 2.4.2.1
   Deoxyadenosine + Phosphate <=> 2-Deoxy-D-ribose 1-phosphate + Adenine  (cytosol)
   Genes: P7W03_RS22760 [WP_019329087_1]

51. Purine-nucleoside phosphorylase (Deoxyguanosine) (PUNP4), EC 2.4.2.4
   Deoxyguanosine + Phosphate <=> 2-Deoxy-D-ribose 1-phosphate + Guanine  (cytosol)
   Genes: P7W03_RS22760 [WP_019329087_1]

52. Purine-nucleoside phosphorylase (Deoxyinosine) (PUNP6), EC 2.4.2.4
   Deoxyinosine + Phosphate <=> 2-Deoxy-D-ribose 1-phosphate + Hypoxanthine  (cytosol)
   Genes: P7W03_RS22760 [WP_019329087_1]

53. Thymidine phosphorylase (TMDPP), EC 2.4.2.4
   Phosphate + Thymidine <=> 2-Deoxy-D-ribose 1-phosphate + Thymine  (cytosol)
   Genes: WP_019330084.1

54. Hypoxanthine dehydrogenase (HXAND), EC 1.17.1.4
   H2O + Hypoxanthine + NAD+ => H+ + NADH + Xanthine  (cytosol)
   Genes: WP_046250231.1 or WP_086876165.1 or (WP_019329125.1 and WP_086876534.1)

55. Xanthine dehydrogenase (XAND), EC 1.17.1.4
   H2O + NAD+ + Xanthine => H+ + NADH + Urate  (cytosol)
   Genes: WP_030969639.1 or WP_046250231.1 or WP_086876165.1 or (WP_019329125.1 and WP_086876534.1)

56. Xanthine phosphoribosyltransferase (XPPT), EC 2.4.2.8
   5-Phospho-alpha-D-ribose 1-diphosphate + Xanthine => Diphosphate + Xanthosine 5'-phosphate  (cytosol)
   Genes: P7W03_RS18985 [WP_019324878_1]

57. 5'-nucleotidase (XMP) (NTD10), EC 3.1.3.5
   H2O + Xanthosine 5'-phosphate => Phosphate + Xanthosine  (cytosol)
   Genes: WP_086876717.1

58. Hypoxanthine phosphoribosyltransferase (Hypoxanthine) (HXPRT), EC 2.4.2.8
   Hypoxanthine + 5-Phospho-alpha-D-ribose 1-diphosphate => IMP + Diphosphate  (cytosol)
   Genes: P7W03_RS18985 [WP_019324878_1] or hpt [WP_019329873_1]

59. Purine-nucleoside phosphorylase (Inosine) (PUNP5), EC 2.4.2.15
   Inosine + Phosphate <=> Hypoxanthine + Alpha-D-Ribose 1-phosphate  (cytosol)
   Genes: P7W03_RS22760 [WP_019329087_1]

60. Guanine phosphoribosyltransferase (GUAPRT), EC 2.4.2.8
   Guanine + 5-Phospho-alpha-D-ribose 1-diphosphate => GMP + Diphosphate  (cytosol)
   Genes: P7W03_RS18985 [WP_019324878_1] or hpt [WP_019329873_1]

61. GTP amine hydrolysis (spontaneous) (GTPHs)
   GTP + H+ + H2O => Ammonium + XTP  (cytosol)
   Genes: none (spontaneous)

62. Nucleoside triphosphate pyrophosphorylase (xtp) (NTPP11), EC 3.6.1.66
   H2O + XTP => H+ + Diphosphate + Xanthosine 5'-phosphate  (cytosol)
   Genes: rdgB [WP_031019518_1]

63. Linear diguanylate phosphodiesterase (LDGUNPD)
   H2O + 5-Phosphoguanylyl(3->5)guanosine => 2 GMP + H+  (cytosol)

64. Nucleoside-diphosphate kinase (ATP:GDP) (NDPK1), EC 2.7.4.6
   ATP + GDP <=> ADP + GTP  (cytosol)
   Genes: ndk [WP_019325390_1]

65. Nucleoside-diphosphate kinase (ATP:UDP) (NDPK2), EC 2.7.4.6
   ATP + UDP <=> ADP + UTP  (cytosol)
   Genes: ndk [WP_019325390_1]

66. Nucleoside triphosphate pyrophosphorylase (utp) (NTPP8), EC 3.6.1.8
   H2O + UTP => H+ + Diphosphate + UMP  (cytosol)
   Genes: WP_086878788.1

67. Nicotinate-nucleotide adenylyltransferase (NNATr), EC 2.7.7.18
   ATP + H+ + Nicotinate D-ribonucleotide <=> Deamino-NAD+ + Diphosphate  (cytosol)
   Genes: nadD [WP_019331011_1]

68. 5'-nucleotidase (XMP) (NTD10pp), EC 3.1.3.5
   H2O + Xanthosine 5'-phosphate => Phosphate + Xanthosine  (periplasm)
   Genes: WP_086876327.1

69. 5'-nucleotidase (IMP) (NTD11pp), EC 3.1.3.5
   H2O + IMP => Inosine + Phosphate  (periplasm)
   Genes: WP_086876327.1

70. 5'-nucleotidase (UMP) (NTD2pp), EC 3.1.3.5
   H2O + UMP => Phosphate + Uridine  (periplasm)
   Genes: WP_086876327.1

71. 5'-nucleotidase (dCMP) (NTD3pp), EC 3.1.3.89
   DCMP + H2O => Deoxycytidine + Phosphate  (periplasm)
   Genes: WP_086876327.1

72. 5'-nucleotidase (CMP) (NTD4), EC 3.1.3.91
   CMP + H2O => Cytidine + Phosphate  (cytosol)
   Genes: WP_086876717.1

73. Cytidine deaminase (CYTD), EC 3.5.4.5
   Cytidine + H+ + H2O => Ammonium + Uridine  (cytosol)
   Genes: P7W03_RS22635 [WP_019330083_1]

74. ATP:cytidine 5'-phosphotransferase (CYTDK1), EC 2.7.1.48
   ATP + Cytidine => ADP + CMP + H+  (cytosol)
   Genes: WP_019324403.1 or WP_086876089.1

75. Cytidine kinase (GTP) (CYTDK2), EC 2.7.1.48
   Cytidine + GTP => CMP + GDP + H+  (cytosol)
   Genes: WP_019324403.1 or WP_086876089.1

76. 5'-nucleotidase (CMP) (NTD4pp), EC 3.1.3.91
   CMP + H2O => Cytidine + Phosphate  (periplasm)
   Genes: WP_086876327.1

77. 5'-nucleotidase (dTMP) (NTD5pp), EC 3.1.3.89
   DTMP + H2O => Phosphate + Thymidine  (periplasm)
   Genes: WP_086876327.1

78. 5'-nucleotidase (dAMP) (NTD6pp), EC 3.1.3.89
   DAMP + H2O => Deoxyadenosine + Phosphate  (periplasm)
   Genes: WP_086876327.1

79. 5'-nucleotidase (AMP) (NTD7), EC 3.1.3.5
   AMP + H2O => Adenosine + Phosphate  (cytosol)
   Genes: WP_086876717.1

80. Adenosine deaminase (ADA), EC 3.5.4.4
   Adenosine + H+ + H2O => Inosine + Ammonium  (cytosol)
   Genes: P7W03_RS26100 [WP_019328899_1] or WP_086875948.1 or WP_086877944.1

81. Adenosine kinase (ADNK1), EC 2.7.1.74
   Adenosine + ATP => ADP + AMP + H+  (cytosol)
   Genes: P7W03_RS10755 [WP_019327925_1] or WP_046249100.1

82. 5'-nucleotidase (AMP) (NTD7pp), EC 3.1.3.5
   AMP + H2O => Adenosine + Phosphate  (periplasm)
   Genes: WP_086876327.1

83. 5'-nucleotidase (dGMP) (NTD8pp), EC 3.1.3.89
   DGMP + H2O => Deoxyguanosine + Phosphate  (periplasm)
   Genes: WP_086876327.1

84. 5'-nucleotidase (GMP) (NTD9pp), EC 3.1.3.5
   GMP + H2O => Guanosine + Phosphate  (periplasm)
   Genes: WP_086876327.1

85. Nucleoside-triphosphatase (GTP) (NTP3), EC 3.6.5.6
   GTP + H2O => GDP + H+ + Phosphate  (cytosol)
   Genes: rsgA [WP_019326977_1] or WP_086878550.1

86. Nucleoside triphosphate pyrophosphorylase (gtp) (NTPP2), EC 3.6.1.8
   GTP + H2O => GMP + H+ + Diphosphate  (cytosol)
   Genes: WP_086875349.1 or WP_086876553.1 or WP_086878788.1

87. Nucleoside triphosphate pyrophosphorylase (atp) (NTPP6), EC 3.6.1.8
   ATP + H2O => AMP + H+ + Diphosphate  (cytosol)
   Genes: WP_086878788.1

88. Nucleoside triphosphate tripolyhydrolase (NTPTP2)
   GTP + H2O => Guanosine + Inorganic triphosphate  (cytosol)
   Genes: P7W03_RS12060 [WP_046251848_1]

89. Ribonucleoside-diphosphate reductase (ADP) (RNDR1), EC 1.17.4.1
   ADP + Reduced thioredoxin => DADP + H2O + Oxidized thioredoxin  (cytosol)
   Genes: WP_019326812.1 or trxA [WP_030975597_1] or WP_086878551.1

90. Deoxyadenylate kinase (DADK), EC 2.7.4.3
   ATP + DAMP <=> ADP + DADP  (cytosol)
   Genes: WP_019324693.1 or WP_046249100.1

91. Nucleoside-diphosphate kinase (ATP:dADP) (NDPK8), EC 2.7.4.6
   ATP + DADP <=> ADP + DATP  (cytosol)
   Genes: ndk [WP_019325390_1]

92. Nucleoside triphosphate pyrophosphorylase (datp) (NTPP5), EC 3.6.1.19
   DATP + H2O => DAMP + H+ + Diphosphate  (cytosol)
   Genes: WP_086878788.1

93. 5'-nucleotidase (dAMP) (NTD6), EC 3.1.3.89
   DAMP + H2O => Deoxyadenosine + Phosphate  (cytosol)
   Genes: WP_086876717.1

94. Deoxyadenosine deaminase (DADA), EC 3.5.4.4
   Deoxyadenosine + H+ + H2O => Deoxyinosine + Ammonium  (cytosol)
   Genes: P7W03_RS26100 [WP_019328899_1] or WP_086875948.1

95. Ribonucleoside-diphosphate reductase (GDP) (RNDR2), EC 1.17.4.1
   GDP + Reduced thioredoxin => DGDP + H2O + Oxidized thioredoxin  (cytosol)
   Genes: WP_019326812.1 or trxA [WP_030975597_1] or WP_086878551.1

96. Deoxyguanylate kinase (dGMP:ATP) (DGK1), EC 2.7.4.8
   ATP + DGMP <=> ADP + DGDP  (cytosol)
   Genes: gmk [WP_030973164_1]

97. Nucleoside-diphosphate kinase (ATP:dGDP) (NDPK5), EC 2.7.4.6
   ATP + DGDP <=> ADP + DGTP  (cytosol)
   Genes: ndk [WP_019325390_1]

98. Nucleoside triphosphate pyrophosphorylase (dgtp) (NTPP1), EC 3.6.1.19
   DGTP + H2O => DGMP + H+ + Diphosphate  (cytosol)
   Genes: WP_086875349.1 or WP_086876553.1 or WP_086878788.1

99. 5'-nucleotidase (dGMP) (NTD8), EC 3.1.3.89
   DGMP + H2O => Deoxyguanosine + Phosphate  (cytosol)
   Genes: WP_086876717.1

100. Nucleoside triphosphate tripolyhydrolase (NTPTP1), EC 3.1.5.1
   DGTP + H2O => Deoxyguanosine + Inorganic triphosphate  (cytosol)
   Genes: P7W03_RS12060 [WP_046251848_1]

101. Ribonucleoside-diphosphate reductase (UDP) (RNDR4), EC 1.17.4.1
   Reduced thioredoxin + UDP => DUDP + H2O + Oxidized thioredoxin  (cytosol)
   Genes: WP_019326812.1 or trxA [WP_030975597_1] or WP_086878551.1

102. Ribonucleoside-triphosphate reductase (ATP) (flavodoxin) (RNTR1c)
   ATP + Flavodoxin (reduced) - obsolete => DATP + H2O + Flavodoxin (oxidized) - obsolete  (cytosol)

103. DTMP kinase (DTMPK), EC 2.7.4.9
   ATP + DTMP <=> ADP + DTDP  (cytosol)
   Genes: WP_086876832.1

104. Nucleoside-diphosphate kinase (ATP:dTDP) (NDPK4), EC 2.7.4.6
   ATP + DTDP <=> ADP + DTTP  (cytosol)
   Genes: ndk [WP_019325390_1]

105. Nucleoside triphosphate pyrophosphorylase (dttp) (NTPP7), EC 3.6.1.19
   DTTP + H2O => DTMP + H+ + Diphosphate  (cytosol)
   Genes: WP_086878788.1

106. 5'-nucleotidase (dTMP) (NTD5), EC 3.1.3.89
   DTMP + H2O => Phosphate + Thymidine  (cytosol)
   Genes: WP_019328734.1 or WP_086876717.1

107. Thymidine kinase (ATP:thymidine) (TMDK1), EC 2.7.1.21
   ATP + Thymidine => ADP + DTMP + H+  (cytosol)
   Genes: P7W03_RS26895 [WP_019325841_1]

Genes: WP_086876717.1, P7W03_RS04750, WP_086877477.1, P7W03_RS26100, WP_086875948.1, WP_086877944.1, WP_046249100.1, P7W03_RS10755, WP_019325100.1, tadA, WP_086878159.1, P7W03_RS22635, WP_019324403.1, WP_086876089.1, cmk, WP_019324693.1, dcd, gmk, cdgB, phoR, P7W03_RS14760, WP_030975666.1, WP_078495106.1, WP_086875671.1, WP_086876322.1, WP_086876556.1, WP_086876728.1, WP_086878649.1, WP_086878724.1, WP_086878767.1, WP_086876832.1, P7W03_RS26895, dut, WP_019325099.1, P7W03_RS22970, WP_086876126.1, P7W03_RS18985, hpt, WP_046250231.1, WP_086876165.1, WP_019329125.1, WP_086876534.1, ndk, nadD, WP_019328734.1, WP_086876327.1, rsgA, WP_086878550.1, WP_086875349.1, WP_086876553.1, WP_086878788.1, rdgB, P7W03_RS23550, P7W03_RS12060, WP_030968747.1, P7W03_RS22760, P7W03_RS33615, WP_086875993.1, WP_019326812.1, trxA, WP_086878551.1, WP_019330084.1, pyrH, upp, pyrR, WP_030969639.1